L-methionine biosynthesis via salvage pathway in Alkaliphilus metalliredigens QYMF

Class: Amino-acid biosynthesis. Proteins placed by automatic annotation (unreviewed entries).

Other members. Genes: Amet_2799 (A6TRY1)
